Isopentenyl diphosphate biosynthesis via mevalonate pathway in Ziziphus jujuba

Class: Isoprenoid biosynthesis. Proteins placed by automatic annotation (unreviewed entries).

Other members. Genes: LOC107430958 (A0A6P4APN1)
